FMN biosynthesis in Nannochloropsis salina CCMP1776

Class: Cofactor biosynthesis. Proteins placed by automatic annotation (unreviewed entries).

Other members. Genes: NSK_004892 (A0A4D9CX40), NSK_002067 (A0A4D9D4P8)
